A KEGG organism pathway
Organism: Proteus penneri (Prokaryotes > Bacteria > Enterobacteria > Proteus)
Derived from the reference map by orthology, which does not show that the pathway is active here.
Only part of this genome's gene assignments is listed here.

## Reactions
- 3-Oxo-OPC8-CoA => OPC6-CoA. OPC6-CoA + Acetyl-CoA <=> CoA + 3-Oxo-OPC8-CoA (R07891, EC 2.3.1.16). Catalysed by acetyl-CoA acyltransferase: fadA (I6G31_07350), fadI (I6G31_15830).
- 3-Oxo-OPC6-CoA => OPC4-CoA. OPC4-CoA + Acetyl-CoA <=> CoA + 3-Oxo-OPC6-CoA (R07895, EC 2.3.1.16). Catalysed by acetyl-CoA acyltransferase: fadA, fadI.
- 3-Oxo-OPC4-CoA => (+)-7-Isojasmonic acid CoA. (+)-7-Isojasmonic acid CoA + Acetyl-CoA <=> CoA + 3-Oxo-OPC4-CoA (R07899, EC 2.3.1.16). Catalysed by acetyl-CoA acyltransferase: fadA, fadI.
- Phosphatidylcholine => (9Z,12Z,15Z)-Octadecatrienoic acid. Phosphatidylcholine + H2O <=> 1-Acyl-sn-glycero-3-phosphocholine + (9Z,12Z,15Z)-Octadecatrienoic acid (R07859, EC 3.1.1.4). Catalysed by phospholipase A1/A2: pldA (I6G31_08255).
- Phosphatidylcholine => (9Z,12Z,15Z)-Octadecatrienoic acid. Phosphatidylcholine + H2O <=> 2-Acyl-sn-glycero-3-phosphocholine + (9Z,12Z,15Z)-Octadecatrienoic acid (R07860, EC 3.1.1.32). Catalysed by phospholipase A1/A2: pldA.

This pathway is alpha-Linolenic acid metabolism - Proteus penneri.
KEGG pathway ppee00592
Class: Metabolism > Lipid metabolism
